# Vitamin B6 metabolism - Segatella bryantii
KEGG pathway pby00750
Organism: Segatella bryantii (Prokaryotes > Bacteria > Bacteroidota > Segatella)
The steps and any description are KEGG's general ones. This genome's genes are matched to them by orthology.
Only part of this genome's gene assignments is listed here.
Class: Metabolism > Metabolism of cofactors and vitamins

Reactions:
  2-Oxo-3-hydroxy-4-phosphobutanoate <=> O-Phospho-4-hydroxy-L-threonine. O-Phospho-4-hydroxy-L-threonine + 2-Oxoglutarate <=> 2-Oxo-3-hydroxy-4-phosphobutanoate + L-Glutamate (R05085, EC 2.6.1.52). Catalysed by phosphoserine aminotransferase: serC (L6471_07830).
  D-Ribose 5-phosphate + D-Glyceraldehyde 3-phosphate + L-Glutamine => Pyridoxal phosphate. D-Ribose 5-phosphate + D-Glyceraldehyde 3-phosphate + L-Glutamine <=> Pyridoxal phosphate + L-Glutamate + 3 H2O + Orthophosphate (R10089, EC 4.3.3.6). Catalysed by pyridoxal 5'-phosphate synthase pdxS subunit: pdxS (L6471_09555); pyridoxal 5'-phosphate synthase pdxT subunit: pdxT (L6471_09550).
  O-Phospho-4-hydroxy-L-threonine => 4-Hydroxy-L-threonine. O-Phospho-4-hydroxy-L-threonine + H2O <=> 4-Hydroxy-L-threonine + Orthophosphate (R05086, EC 4.2.3.1). Catalysed by threonine synthase: thrC (L6471_10000).
  Pyridoxal => Pyridoxal phosphate. ATP + Pyridoxal <=> ADP + Pyridoxal phosphate (R00174, EC 2.7.1.35). Catalysed by pyridoxine kinase: L6471_04815.
  Pyridoxine => Pyridoxine phosphate. ATP + Pyridoxine <=> ADP + Pyridoxine phosphate (R01909, EC 2.7.1.35). Catalysed by pyridoxine kinase: L6471_04815.
  Pyridoxamine => Pyridoxamine phosphate. ATP + Pyridoxamine <=> ADP + Pyridoxamine phosphate (R02493, EC 2.7.1.35). Catalysed by pyridoxine kinase: L6471_04815.

Modules complete in this genome:
  Pyridoxal phosphate biosynthesis, R5P + glyceraldehyde-3P + glutamine => pyridoxal-P (M00916)
